One subsystem of Fusarium_fujikuroi_gca_900096505.version_1-O--86.3471133838301 (zoey-rw/soil_microbe_GEMs), a genome-scale metabolic model of Fusarium fujikuroi: 5 reactions and 4 genes.
The model file names no subsystems; reactions are grouped by the subsystem or pathway that their identifiers have in BiGG, VMH, KEGG or MetaCyc, so a group may be only a fragment of its pathway.

- 2-Hexaprenyl-6-methoxy-1,4-benzoquinone + S-adenosyl-L-methionine zwitterion => 2-hexaprenyl-6-methoxy-3-methyl-1,4-benzoquinone + S-adenosyl-L-homocysteine zwitterion + 2 H+ in the mitochondrion. (2.1.1.201), encoded by SCV46020.
- 2-hexaprenyl-6-methoxy-3-methyl-1,4-benzoquinone + H+ + NADPH(4-) + dioxygen => 2-hexaprenyl-5-hydroxy-6-methoxy-3-methyl-1,4-benzoquinone + H2O + NADP(3-) in the mitochondrion. 2-hexaprenyl-3-methyl-6-methoxy-1.4-benzoquinone.acceptor:oxygen oxidoreductase (5-hydroxylating) (1.14.99.60), no gene assigned.
- 2-hexaprenyl-5-hydroxy-6-methoxy-3-methyl-1,4-benzoquinone + S-adenosyl-L-methionine zwitterion => S-adenosyl-L-homocysteine zwitterion + 2 H+ + ubiquinone-6 in the mitochondrion. S-adenosyl-L-methionine:2-hexaprenyl-3-methyl-5-hydroxy-6-methoxy-1.4-benzoquinone 3-O-methyltransferase (2.1.1.64), encoded by SCV35353.
- 3-(4-hydroxyphenyl)pyruvate + L-glutamate <=> 2-oxoglutarate + L-tyrosine zwitterion in the cytosol. L-tyrosine:2-oxoglutarate aminotransferase (2.6.1.1|2.6.1.5|2.6.1.9|2.6.1.57), encoded by SCV44468 or SCV46641.
- 3-hexaprenyl-4-hydroxy-5-methoxybenzoate => 2-hexaprenyl-6-methoxyphenol + CO2 in the mitochondrion. carboxy lyase (4.1.1.-), no gene assigned.

Subsystem: Ubiquinone and other terpenoid-quinone biosynthesis